Starch and sucrose metabolism in unclassified Alistipes (metagenomic species pangenome msp_1841)
Subsystem of Gut microbiome atlas model msp_1841, a genome-scale metabolic model of unclassified Alistipes (metagenomic species pangenome msp_1841). It holds 15 reactions.
The model file names no subsystems; reactions are grouped by the subsystem or pathway that their identifiers have in BiGG, VMH, KEGG or MetaCyc, so a group may be only a fragment of its pathway.

- H2O + CELB -> 2 beta-D-Glucose in the cytosol. beta-D-Glucoside glucohydrolase (EC 3.2.1.21), no gene assigned.
- H2O + CELB -> 2 D-Glucose in the cytosol. 1,4-beta-D-Glucan glucohydrolase (EC 3.2.1.74, 3.2.1.21), no gene assigned.
- Maltose + Amylotriose <-> D-Glucose + Maltotetraose in the cytosol. Amylomaltase (maltotriose) (EC 2.4.1.25), no gene assigned.
- Maltose + Maltotetraose <-> D-Glucose + Maltopentaose in the cytosol. Amylomaltase (maltotetraose) (EC 2.4.1.25), no gene assigned.
- Maltose + Maltopentaose <-> D-Glucose + Maltohexaose in the cytosol. Amylomaltase (maltopentaose) (EC 2.4.1.25), no gene assigned.
- H+ + UDPglucuronate <-> CO2 + UDP-xylose in the cytosol. UDP-D-glucuronate carboxy-lyase (EC 4.1.1.35), no gene assigned.
- UDPglucuronate <-> UDPgalacturonate in the cytosol. UDPglucuronate 4-epimerase (EC 5.1.3.6), no gene assigned.
- beta-D-Glucose 1-phosphate <-> beta-D-Glucose 6-phosphate in the cytosol. beta-D-Glucose 1-phosphate 1,6-phosphomutase (EC 5.4.2.6), no gene assigned.
- H2O + Starch -> D-Glucose + Amylose in the cytosol. Dextrin 6-alpha-D-glucanohydrolase (EC 3.2.1.33), no gene assigned.
- Phosphate + H+ + Starch <-> Glucose-1-phosphate + Amylose in the cytosol. 1,4-alpha-D-Glucan:orthophosphate alpha-D-glucosyltransferase (EC 2.4.1.1), no gene assigned.
- ATP + Glucose-1-phosphate <-> PPi + ADPglucose in the cytosol. ATP:alpha-D-glucose-1-phosphate adenyltransferase (EC 2.7.7.27), no gene assigned.
- H2O + Cyclomaltodextrin -> Maltodextrin in the cytosol. Cyclomaltodextrin dextrin-hydrolase (decyclizing) (EC 3.2.1.54), no gene assigned.
- H2O + D-Glucoside -> D-Glucose + ROH in the cytosol. D-Glucoside glucohydrolase (EC 3.2.1.21), no gene assigned.
- Starch -> 4 D-Glucose + Maltose in the cytosol. 1,4-alpha-D-Glucan maltohydrolase (EC 3.2.1.2), no gene assigned.
- H2O + Maltose -> 2 D-Glucose in the cytosol. alpha-D-Glucoside glucohydrolase (EC 3.2.1.20), no gene assigned.